Biotin metabolism - Rhodobiaceae bacterium SMS8
KEGG pathway rbs00780
Organism: Rhodobiaceae bacterium SMS8 (Prokaryotes > Bacteria > Alphaproteobacteria > unclassified Rhodobiaceae)
Genes are placed on KEGG's reference pathway by orthology. The organism may not use every step.
Only part of this genome's gene assignments is listed here.
Class: Metabolism > Metabolism of cofactors and vitamins

[Biotin biosynthesis, pimeloyl-ACP/CoA => biotin (module M00123, complete in this genome)]
1. Pimeloyl-[acyl-carrier protein] => 8-Amino-7-oxononanoate. Pimeloyl-[acyl-carrier protein] + L-Alanine <=> 8-Amino-7-oxononanoate + Acyl-carrier protein + CO2 (R10124, EC 2.3.1.47). Catalysed by 8-amino-7-oxononanoate synthase: bioF (RHODOSMS8_03280).
2. New starting compound: Pimeloyl-CoA => 8-Amino-7-oxononanoate. Pimeloyl-CoA + L-Alanine <=> 8-Amino-7-oxononanoate + CoA + CO2 (R03210, EC 2.3.1.47). Catalysed by 8-amino-7-oxononanoate synthase: bioF.
3. 8-Amino-7-oxononanoate => 7,8-Diaminononanoate. S-Adenosyl-L-methionine + 8-Amino-7-oxononanoate <=> S-Adenosyl-4-methylthio-2-oxobutanoate + 7,8-Diaminononanoate (R03231, EC 2.6.1.62). Catalysed by adenosylmethionine---8-amino-7-oxononanoate aminotransferase: bioA (RHODOSMS8_03273).
4. 7,8-Diaminononanoate => Dethiobiotin. ATP + 7,8-Diaminononanoate + CO2 <=> ADP + Orthophosphate + Dethiobiotin (R03182, EC 6.3.3.3). Catalysed by dethiobiotin synthetase: bioD1 (RHODOSMS8_03281).
5. Dethiobiotin => Biotin. Dethiobiotin + Sulfur donor + 2 S-Adenosyl-L-methionine + 2 e- + 2 H+ <=> Biotin + 2 L-Methionine + 2 5'-Deoxyadenosine (R01078, EC 2.8.1.6). Catalysed by biotin synthase: bioB (RHODOSMS8_03279).

[Pimeloyl-ACP biosynthesis, BioC-BioH pathway, malonyl-ACP => pimeloyl-ACP (module M00572, partly present)]
1. Malonyl-[acyl-carrier protein] => Malonyl-[acp] methyl ester. Reaction R09543.
2. Malonyl-[acp] methyl ester => 3-Ketoglutaryl-[acp] methyl ester. Malonyl-[acp] methyl ester + Malonyl-[acyl-carrier protein] <=> 3-Ketoglutaryl-[acp] methyl ester + CO2 + Acyl-carrier protein (R10115, EC 2.3.1.41). Catalysed by 3-oxoacyl-[acyl-carrier-protein] synthase I: fabB (RHODOSMS8_03222).
3. 3-Ketoglutaryl-[acp] methyl ester => 3-Hydroxyglutaryl-[acp] methyl ester. 3-Ketoglutaryl-[acp] methyl ester + NADPH + H+ <=> 3-Hydroxyglutaryl-[acp] methyl ester + NADP+ (R10116, EC 1.1.1.100). Catalysed by 3-oxoacyl-[acyl-carrier protein] reductase: fabG (RHODOSMS8_00080), fabG2 (RHODOSMS8_02466), bacG (RHODOSMS8_03464).
4. 3-Hydroxyglutaryl-[acp] methyl ester => Enoylglutaryl-[acp] methyl ester. 3-Hydroxyglutaryl-[acp] methyl ester <=> Enoylglutaryl-[acp] methyl ester + H2O (R10117, EC 4.2.1.59). Catalysed by 3-hydroxyacyl-[acyl-carrier-protein] dehydratase: fabZ (RHODOSMS8_00889).
5. Enoylglutaryl-[acp] methyl ester => Glutaryl-[acp] methyl ester. Reaction R10118.
6. Glutaryl-[acp] methyl ester => 3-Ketopimeloyl-[acp] methyl ester. Glutaryl-[acp] methyl ester + Malonyl-[acyl-carrier protein] <=> 3-Ketopimeloyl-[acp] methyl ester + CO2 + Acyl-carrier protein (R10119, EC 2.3.1.41). Catalysed by 3-oxoacyl-[acyl-carrier-protein] synthase I: fabB.
7. 3-Ketopimeloyl-[acp] methyl ester => 3-Hydroxypimeloyl-[acp] methyl ester. 3-Ketopimeloyl-[acp] methyl ester + NADPH + H+ <=> 3-Hydroxypimeloyl-[acp] methyl ester + NADP+ (R10120, EC 1.1.1.100). Catalysed by 3-oxoacyl-[acyl-carrier protein] reductase: fabG, fabG2, bacG.
8. 3-Hydroxypimeloyl-[acp] methyl ester => Enoylpimeloyl-[acp] methyl ester. 3-Hydroxypimeloyl-[acp] methyl ester <=> Enoylpimeloyl-[acp] methyl ester + H2O (R10121, EC 4.2.1.59). Catalysed by 3-hydroxyacyl-[acyl-carrier-protein] dehydratase: fabZ.
9. Enoylpimeloyl-[acp] methyl ester => Pimeloyl-[acyl-carrier protein] methyl ester. Reaction R10122.
10. Pimeloyl-[acyl-carrier protein] methyl ester => Pimeloyl-[acyl-carrier protein]. Reaction R09725.

[Further reactions]
- 8-Amino-7-(carboxyamino)nonanoate => Dethiobiotin. 8-Amino-7-(carboxyamino)nonanoate + ATP <=> Dethiobiotin + ADP + Orthophosphate (R12934, EC 6.3.3.3). Catalysed by dethiobiotin synthetase: bioD1.
- Biotin => Biotinyl-5'-AMP. ATP + Biotin <=> Diphosphate + Biotinyl-5'-AMP (R01074, EC 6.3.4.15). Catalysed by BirA family transcriptional regulator, biotin operon repressor / biotin---[acetyl-CoA-carboxylase] ligase: birA (RHODOSMS8_00864).
- Biotinyl-5'-AMP => Holo-[carboxylase]. Biotinyl-5'-AMP + Apo-[carboxylase] <=> AMP + Holo-[carboxylase] (R05145, EC 6.3.4.15). Catalysed by BirA family transcriptional regulator, biotin operon repressor / biotin---[acetyl-CoA-carboxylase] ligase: birA.

[Modules complete in this genome]
- Biotin biosynthesis, pimeloyl-ACP/CoA => biotin (M00123)
